One subsystem of EMBL GEMs Aeromicrobium marinum DSM 15272, a genome-scale metabolic model of Aeromicrobium marinum DSM 15272: 14 reactions and 11 genes.
The model file names no subsystems; reactions are grouped by the subsystem or pathway that their identifiers have in BiGG, VMH, KEGG or MetaCyc, so a group may be only a fragment of its pathway.

1. Homoserine O trans acetylase, EC 2.3.1.31
   Acetyl-CoA + L-Homoserine <-> CoA + O Acetyl L homoserine  (cytosol)
   Genes: WP_007079191.1

2. O acetylhomoserine  thiol  lyase, EC 2.5.1.49
   Hydrogen sulfide + O Acetyl L homoserine -> Acetate + H+ + L-Homocysteine  (cytosol)

3. Adenosylhomocysteinase, EC 3.3.1.1
   S-Adenosyl-L-homocysteine + H2O <-> Adenosine + L-Homocysteine  (cytosol)
   Genes: WP_040320031.1

4. Cystathionine beta synthase, EC 4.2.1.22
   L-Homocysteine + L-Serine -> L-Cystathionine + H2O  (cytosol)
   Genes: WP_007077961.1

5. Cystathionine b-lyase, EC 4.4.1.8
   L-Cystathionine + H2O -> L-Homocysteine + Ammonium + Pyruvate  (cytosol)
   Genes: WP_007079190.1

6. Homocysteine S-methyltransferase, EC 2.1.1.10
   S-Adenosyl-L-methionine + L-Homocysteine -> S-Adenosyl-L-homocysteine + H+ + L-Methionine  (cytosol)
   Genes: WP_007079611.1

7. Cytosine 5 methyltransferase, EC 2.1.1.37
   S-Adenosyl-L-methionine + Cytosine <-> S-Adenosyl-L-homocysteine + H+ + 5-Methylcytosine  (cytosol)

8. Methionine adenosyltransferase, EC 2.5.1.6
   ATP + H2O + L-Methionine -> S-Adenosyl-L-methionine + Phosphate + Diphosphate  (cytosol)
   Genes: WP_007077639.1

9. Methionine oxidation (spontaneous)
   Hydrogen peroxide + L-Methionine -> H2O + L-Methionine Sulfoxide  (cytosol)
   Genes: none (spontaneous)

10. L-methionine-S-oxide reductase, EC 1.8.4.14
   L-Methionine Sulfoxide + Reduced thioredoxin -> H2O + L-Methionine + Oxidized thioredoxin  (cytosol)
   Genes: (WP_007077976.1 and WP_040320729.1) or (WP_007079286.1 and WP_040320729.1)

11. Methionine oxidation 2 (spontaneous)
   Hydrogen peroxide + L-Methionine -> H2O + L-methionine-R-sulfoxide  (cytosol)
   Genes: none (spontaneous)

12. L-methionine-R-sulfoxide reductase, EC 1.8.4.14
   L-methionine-R-sulfoxide + Reduced thioredoxin -> H2O + L-Methionine + Oxidized thioredoxin  (cytosol)
   Genes: WP_007077567.1

13. Methionine synthase, EC 2.1.1.13
   5-Methyltetrahydrofolate + L-Homocysteine -> H+ + L-Methionine + 5,6,7,8-Tetrahydrofolate  (cytosol)
   Genes: WP_007077781.1

14. METS, EC 2.1.1.13
   5-Methyltetrahydrofolate + L-Homocysteine -> L-Methionine + 5,6,7,8-Tetrahydrofolate  (cytosol)
   Genes: WP_007077781.1

Subsystem: Methionine Metabolism